Oxidative phosphorylation in Herichthys cyanoguttatus

Class: Energy metabolism. Proteins placed by automatic annotation (unreviewed entries).

Member: cytochrome-c oxidase (EC 7.1.1.9). Genes: COI (G1E1E4)
  4 Fe(II)-[cytochrome c] + O2 + 8 H(+)(in) = 4 Fe(III)-[cytochrome c] + 2 H2O + 4 H(+)(out) [RHEA:11436]
